Pathway: Other types of O-glycan biosynthesis - Athene cunicularia (burrowing owl)
KEGG pathway acun00514
Organism: Athene cunicularia (burrowing owl) (Eukaryotes > Animals > Birds > Strigiformes)
Projected from a reference pathway through KEGG orthologs, so not all of it need apply to this organism.
Only part of this genome's gene assignments is listed here.
Class: Metabolism > Glycan biosynthesis and metabolism

[Reactions]
- UDP-alpha-D-galactose + Procollagen 5-hydroxy-L-lysine <=> UDP + 5-(D-Galactosyloxy)-L-lysine-procollagen (R03380, EC 2.4.1.50). Catalysed by collagen beta-1,O-galactosyltransferase: COLGALT2 (113482752), 113490747.
- UDP-N-acetyl-D-galactosamine + [Protein]-L-serine <=> UDP + Tn antigen (R05907, EC 2.4.1.41). Catalysed by polypeptide N-acetylgalactosaminyltransferase: GALNT12 (113476081), GALNT1 (113476478), GALNT15 (113476592), GALNT11 (113476792), GALNT2 (113477894), GALNT14 (113477963), GALNT7 (113479112), GALNTL6 (113479246), GALNT16 (113480621), GALNT18 (113481371), GALNT13 (113482176), GALNT5 (113482180), GALNT3 (113482222), GALNT10 (113485156), GALNT9 (113486045), GALNT17 (113487124), GALNT6 (113491022), GALNT8 (113491130), GALNT4 (113491522).
- UDP-D-galactose + Tn antigen <=> UDP + Thomsen-Friedenreich antigen (R05908, EC 2.4.1.122). Catalysed by glycoprotein-N-acetylgalactosamine 3-beta-galactosyltransferase: C1GALT1 (113476756); C1GALT1-specific chaperone 1: C1GALT1C1 (113479905).
- Dolichyl phosphate D-mannose + [Protein]-L-serine <=> Dolichyl phosphate + G13027 (R07620, EC 2.4.1.109). Catalysed by dolichyl-phosphate-mannose-protein mannosyltransferase: POMT2 (113480666), POMT1 (113486530).
- UDP-D-xylose + G13051 <=> UDP + G03532 (R09290, EC 2.4.2.42). Catalysed by UDP-D-xylose:beta-D-glucoside alpha-1,3-D-xylosyltransferase: GXYLT1 (113475852), GXYLT2 (113484952).
- GDP-L-fucose + [Protein]-L-serine <=> GDP + G13052 (R09295, EC 2.4.1.221). Catalysed by peptide-O-fucosyltransferase: POFUT2 (113482359), POFUT1 (113487688).
- UDP-N-acetyl-D-glucosamine + G13052 <=> UDP + G13053 (R09296, EC 2.4.1.222). Catalysed by fringe: LFNG (113485767), RFNG (113486842), MFNG (113491499).
- CMP-N-acetylneuraminate + G13054 <=> CMP + G05914 (R09297, EC 2.4.3.6). Catalysed by N-acetyllactosaminide alpha-2,3-sialyltransferase (sialyltransferase 6): ST3GAL3 (113482641).
- CMP-N-acetylneuraminate + G13054 <=> CMP + G10982 (R09298, EC 2.4.3.1). Catalysed by beta-galactoside alpha-2,6-sialyltransferase (sialyltransferase 1): ST6GAL1 (113483390); beta-galactoside alpha-2,6-sialyltransferase (sialyltransferase 2): ST6GAL2 (113481283).
- UDP-D-galactose + G13053 <=> UDP + G13054 (R09299, EC 2.4.1.-). Catalysed by beta-1,4-galactosyltransferase 1: B4GALT1 (113490200); beta-1,4-galactosyltransferase 2: B4GALT2 (113483103); beta-1,4-galactosyltransferase 3: B4GALT3 (113485122).
- UDP-N-acetyl-D-glucosamine + [Protein]-L-serine <=> UDP + G12573 (R09304, EC 2.4.1.255). Catalysed by protein O-GlcNAc transferase: OGT (113479886); EGF domain-specific O-GlcNAc transferase: EOGT (113484949).
- UDP-D-glucose + [Protein]-L-serine <=> UDP + G13051 (R09315, EC 2.4.1.376). Catalysed by EGF-domain serine glucosyl/xylosyltransferase: POGLUT1 (113475980).
- UDP-D-glucose + G13052 <=> UDP + G10981 (R09316, EC 2.4.1.-). Catalysed by UDP-glucose:O-linked fucose beta-1,3-glucosyltransferase: B3GLCT (113486493).
- UDP-D-xylose + G03532 <=> UDP + G10913 (R12637, EC 2.4.2.62). Catalysed by xylosyl alpha-1,3-xylosyltransferase: XXYLT1 (113483453).

[Other genes on the map]
- POFUT4 (113481533): peptide-O-fucosyltransferase [K11257; EC 2.4.1.221]
